MapMan bin: External stimuli response > temperature > cold response > ICE-CBF cold acclimation transcriptional cascade > transcription factor (ICE1/2)
Species: Sorghum bicolor
Database: MapMan bin assignment (PLAZA 5.0)
Identifier: 26.4.3.4.1
Parent bin: External stimuli response > temperature > cold response > ICE-CBF cold acclimation transcriptional cascade

Genes assigned to this bin (3):
- LOC8064787 (transcription factor SCREAM2)
- LOC8059393 (transcription factor ICE1)
- LOC8082581 (transcription factor ICE1)
